A KEGG organism pathway
Organism: Roseivivax sp. THAF197b (Prokaryotes > Bacteria > Alphaproteobacteria > Roseivivax)
Projected from a reference pathway through KEGG orthologs, so not all of it need apply to this organism.

## Interactions and regulation (reference wiring, genes placed by orthology)
* Key: -> activation, -| inhibition, => induced expression, =| repressed expression, --- binding, -+- dissociation, ..> indirect effect, -/- lost interaction, ... state change.
* FIV09_16635 [ompU] -> beta-Lactam antibiotics
* beta-Lactam antibiotics -| mrcA; spoVD; ftsI; the complex of bepE1/bepE2 + mdtA1/bepF + bepC

## Genes
* FIV09_16635: hypothetical protein [K08720]
* nagZ (FIV09_09875): Beta-hexosaminidase [K01207; EC 3.2.1.52]
* mdtA1 (FIV09_06880): Multidrug resistance protein MdtA precursor [K03585]
* bepF (FIV09_12830): Efflux pump periplasmic linker BepF [K03585]
* bepE1 (FIV09_06875): Efflux pump membrane transporter BepE [K18138]
* bepE2 (FIV09_12825): Efflux pump membrane transporter BepE [K18138]
* bepC (FIV09_07260): Outer membrane efflux protein BepC precursor [K12340]
* mrcA (FIV09_11205): Penicillin-binding protein 1A [K05366; EC 2.4.99.28, 3.4.16.4]
* spoVD (FIV09_01550): Stage V sporulation protein [K05515; EC 3.4.16.4]
* ftsI (FIV09_12405): Peptidoglycan synthase FtsI [K03587; EC 3.4.16.4]

The pathway described above: beta-Lactam resistance - Roseivivax sp. THAF197b
KEGG pathway rot01501
Class: Human Diseases > Drug resistance: antimicrobial
